Gluconeogenesis in Marilutibacter penaei

Class: Carbohydrate biosynthesis. Proteins placed by automatic annotation (unreviewed entries).

Member: phosphoenolpyruvate carboxykinase (GTP) (EC 4.1.1.32). Genes: pckG (H4F99_06845, A0A7W3U3G9)
  oxaloacetate + GTP = phosphoenolpyruvate + GDP + CO2 [RHEA:10388]
Member: pyruvate, water dikinase (EC 2.7.9.2). Genes: ppsA (H4F99_04130, A0A7W3YDV7)
  pyruvate + ATP + H2O = phosphoenolpyruvate + AMP + phosphate + 2 H(+) [RHEA:11364]
Member: glucose-6-phosphate isomerase (EC 5.3.1.9). Genes: pgi (H4F99_02910, A0A7W3YDN6)
  alpha-D-glucose 6-phosphate = beta-D-fructose 6-phosphate [RHEA:11816]
Member: triose-phosphate isomerase (EC 5.3.1.1). Genes: tpiA (H4F99_03125, A0A7W3U230)
  D-glyceraldehyde 3-phosphate = dihydroxyacetone phosphate [RHEA:18585]
